# Photosynthesis > calvin cycle > NADPH-dependent malate dehydrogenase (NADP-MDH)

Organism: Beta vulgaris subsp. vulgaris
Source: MapMan bin assignment (MapMan store resource 534)

Genes assigned to this bin (1):
- bv_006710_gkqg

Identifier: 1.2.12
Parent bin: Photosynthesis > calvin cycle
